Flagellar assembly - Euzebyella marina
KEGG pathway emar02040
Organism: Euzebyella marina (Prokaryotes > Bacteria > Bacteroidota > Euzebyella)
The steps and any description are KEGG's general ones. This genome's genes are matched to them by orthology.
Class: Cellular Processes > Cell motility

## Genes
- D1013_12195: cell envelope biogenesis protein OmpA [K02557]
- D1013_12710: hypothetical protein [K02557]
- D1013_12130: RNA polymerase sigma factor RpoD/SigA [K03086]
- D1013_15020: RNA polymerase sigma factor RpoD/SigA [K03086]
- D1013_05855: sigma-70 family RNA polymerase sigma factor [K03086]
- rpoN (D1013_03695): RNA polymerase sigma-54 factor [K03092]
